Organism: Kingella potus. Proteins placed by automatic annotation (unreviewed entries).

Sub-pathway: L-glutamate 5-semialdehyde from L-glutamate
Step 1 of 2: glutamate 5-kinase (EC 2.7.2.11). Genes: proB (NCTC13336_00413, A0A377QXX7)
  L-glutamate + ATP = L-glutamyl 5-phosphate + ADP [RHEA:14877]
Step 2 of 2: glutamate-5-semialdehyde dehydrogenase (EC 1.2.1.41). Genes: proA (NCTC13336_00412, A0A377QZL2)
  L-glutamate 5-semialdehyde + phosphate + NADP(+) = L-glutamyl 5-phosphate + NADPH + H(+) [RHEA:19541]

Sub-pathway: L-proline from L-glutamate 5-semialdehyde
Step 1 of 1: pyrroline-5-carboxylate reductase (EC 1.5.1.2). Genes: proC (NCTC13336_01767, A0A377R1X1)
  L-proline + NAD(+) = (S)-1-pyrroline-5-carboxylate + NADH + 2 H(+) [RHEA:14105]
  L-proline + NADP(+) = (S)-1-pyrroline-5-carboxylate + NADPH + 2 H(+) [RHEA:14109]

Pathway: L-proline biosynthesis (amino-acid biosynthesis) in Kingella potus.
